Organism: Marchantia polymorpha
Source: MapMan bin assignment (MapMan store resource 538)

Genes assigned to this bin (2):
- mapoly0055s0017
- mapoly0150s0014

MapMan bin: Vesicle trafficking > anterograde trafficking > vacuolar protein sorting > storage vacuole sorting receptor (RMR)
Identifier: 22.1.4.2
Parent bin: Vesicle trafficking > anterograde trafficking > vacuolar protein sorting
